Pentose phosphate pathway in Streptomyces viridochromogenes DSM 40736

Class: Carbohydrate degradation. Proteins placed by automatic annotation (unreviewed entries).

Sub-pathway: D-glyceraldehyde 3-phosphate and beta-D-fructose 6-phosphate from D-ribose 5-phosphate and D-xylulose 5-phosphate (non-oxidative stage)
Step 2 of 3: transaldolase (EC 2.2.1.2). Genes: tal (SSQG_01852, D9X0S0), tal (SSQG_06622, D9X5X3)
  D-sedoheptulose 7-phosphate + D-glyceraldehyde 3-phosphate = D-erythrose 4-phosphate + beta-D-fructose 6-phosphate [RHEA:17053]

Sub-pathway: D-ribulose 5-phosphate from D-glucose 6-phosphate (oxidative stage)
Step 1 of 3: glucose-6-phosphate dehydrogenase (NADP(+)) (EC 1.1.1.49); glucose-6-phosphate dehydrogenase [NAD(P)(+)] (EC 1.1.1.363). Genes: zwf (SSQG_01853, D9X0S1), zwf (SSQG_06621, D9X5X2)
  D-glucose 6-phosphate + NADP(+) = 6-phospho-D-glucono-1,5-lactone + NADPH + H(+) [RHEA:15841]
Step 2 of 3: 6-phosphogluconolactonase (EC 3.1.1.31). Genes: pgl (SSQG_01855, D9X0S3)
  6-phospho-D-glucono-1,5-lactone + H2O = 6-phospho-D-gluconate + H(+) [RHEA:12556]
Step 3 of 3: phosphogluconate dehydrogenase (NADP(+)-dependent, decarboxylating) (EC 1.1.1.44). Genes: SSQG_06892 (D9X8X0)
  6-phospho-D-gluconate + NADP(+) = D-ribulose 5-phosphate + CO2 + NADPH [RHEA:10116]
